# Protein homeostasis > ubiquitin-proteasome system > ubiquitin-fold protein conjugation > RUB/NEDD8 conjugation (neddylation) > RUB activating E1 heterodimer

Organism: Triticum aestivum
Source: MapMan bin assignment (PLAZA 5.0)

Protein homeostasis > ubiquitin-proteasome system > ubiquitin-fold protein conjugation > RUB/NEDD8 conjugation (neddylation) > RUB activating E1 heterodimer > large component ECR1 (3):
LOC123061091, LOC123069678, LOC123078164

Protein homeostasis > ubiquitin-proteasome system > ubiquitin-fold protein conjugation > RUB/NEDD8 conjugation (neddylation) > RUB activating E1 heterodimer > small component AXR1/AXL (6):
LOC123104528, LOC123105660, LOC123112809, LOC123122291, LOC123123480, TraesCS5B03G1190400

Identifier: 19.2.2.3.2
Parent bin: Protein homeostasis > ubiquitin-proteasome system > ubiquitin-fold protein conjugation > RUB/NEDD8 conjugation (neddylation)
Child terms with annotated genes: Protein homeostasis > ubiquitin-proteasome system > ubiquitin-fold protein conjugation > RUB/NEDD8 conjugation (neddylation) > RUB activating E1 heterodimer > large component ECR1 (3); Protein homeostasis > ubiquitin-proteasome system > ubiquitin-fold protein conjugation > RUB/NEDD8 conjugation (neddylation) > RUB activating E1 heterodimer > small component AXR1/AXL (6)
